A KEGG organism pathway
Organism: Natranaeroarchaeum sulfidigenes (Prokaryotes > Archaea > Methanobacteriota > Natranaeroarchaeum)
Derived from the reference map by orthology, which does not show that the pathway is active here.

## Genes
uvrA (AArcS_2909): Excinuclease ABC subunit A, ATPase [K03701]
uvrB (AArcS_0076): Excinuclease ABC subunit B, helicase [K03702]
uvrC (AArcS_3133): Excinuclease ABC subunit C [K03703]
recB (AArcS_1787): ATP-dependent exoDNAse (exonuclease V) beta subunit (contains helicase and exonuclease domains) [K03657; EC 5.6.2.4]
uvrD (AArcS_3005): Superfamily I DNA and RNA helicase [K03657; EC 5.6.2.4]
lig (AArcS_0116): NAD-dependent DNA ligase [K01972; EC 6.5.1.2]
xpb (AArcS_0853): ssDNA-dependent ATPase, helicase superfamily II [K10843; EC 5.6.2.4]
dinG (AArcS_0089): Rad3-related DNA helicase [K10844; EC 5.6.2.3]
dinG2 (AArcS_0148): Rad3-related DNA helicase [K10844; EC 5.6.2.3]
rpa1 (AArcS_0324): Single-stranded DNA-binding replication protein A (RPA), large (70 kD) subunit or related ssDNA-binding protein [K07466]
dnaN (AArcS_1738): DNA polymerase sliding clamp subunit (PCNA-like protein) [K04802]
dnaN2 (AArcS_3077): DNA polymerase sliding clamp subunit (PCNA-like protein) [K04802]
cDC9 (AArcS_1457): ATP-dependent DNA ligase [K10747; EC 6.5.1.1, 6.5.1.6, 6.5.1.7]

Name of this pathway: Nucleotide excision repair - Natranaeroarchaeum sulfidigenes
KEGG pathway hara03420
Class: Genetic Information Processing > Replication and repair
